Sulfur relay system - Gasterosteus aculeatus (three-spined stickleback)
KEGG pathway gat04122
Organism: Gasterosteus aculeatus (three-spined stickleback) (Eukaryotes > Animals > Fishes > other Teleostei)
Projected from a reference pathway through KEGG orthologs, so not all of it need apply to this organism.
Class: Genetic Information Processing > Folding, sorting and degradation

Interactions and regulation (reference wiring, genes placed by orthology)
* Key: -> activation, -| inhibition, => induced expression, =| repressed expression, --- binding, -+- dissociation, ..> indirect effect, -/- lost interaction, ... state change.
* nfs1 -> mpst
* mpst -> mocs3
* ctu1 -> ctu2
* nfs1 -> mocs3
* urm1 -> mocs3
* 120831775 [MOCS2B] --- mocs3

Genes
* mpst (120828225): 3-mercaptopyruvate sulfurtransferase [K01011; EC 2.8.1.1, 2.8.1.2]
* 120831775: molybdopterin synthase catalytic subunit [K03635; EC 2.8.1.12]
* nfs1 (120835383): cysteine desulfurase, mitochondrial [K04487; EC 2.8.1.7]
* mocs3 (120832888): adenylyltransferase and sulfurtransferase MOCS3 [K11996; EC 2.7.7.80, 2.8.1.11]
* urm1 (120832304): ubiquitin related modifier 1 [K12161]
* ctu1 (120830388): cytoplasmic tRNA 2-thiolation protein 1 [K14168; EC 2.7.7.-]
* ctu2 (120820751): cytoplasmic tRNA 2-thiolation protein 2 [K14169]
